L-kynurenine degradation in Aeromicrobium ginsengisoli

Class: Amino-acid degradation. Proteins placed by automatic annotation (unreviewed entries).

Sub-pathway: L-alanine and anthranilate from L-kynurenine
Step 1 of 1: kynureninase (EC 3.7.1.3). Genes: kynU (ESP70_012355, A0A5M4FFN5)
  L-kynurenine + H2O = anthranilate + L-alanine + H(+) [RHEA:16813]
  3-hydroxy-L-kynurenine + H2O = 3-hydroxyanthranilate + L-alanine + H(+) [RHEA:25143]
